701042.4 (emmamglass/ProbioticsAndWomensHealth): Exchange and demand reactions
Organism: Mycobacterium marseillense
45 reactions.

Boundary reactions, extracellular, both ways: L-Methionine; Phosphate; L-Histidine; L-Cysteine; Nicotinamide; L-Phenylalanine; Choline; Riboflavin; Cytosine; Adenosine; Mn2+; Fe2+; Ca2+; Isocitrate; Thiamin; Mg; K+; Cl-; BIOT; Na+; L-Leucine; Folate; Citrate; Co2+; L-Tryptophan; Pyridoxol; H+; H2O; L-Alanine; L-Arginine; L-Asparagine; L-Aspartate; L-Glutamine; L-Glutamate; Glycine; L-Isoleucine; L-Lysine; L-Proline; L-Serine; L-Threonine; L-Tyrosine; L-Valine; D-Glucose; Ubiquinone-8.
Boundary reactions, cytosol, leaves the system: Biomass.